Organism: Geobacillus subterraneus. Proteins placed by automatic annotation (unreviewed entries).

Member: beta-ketoacyl-[acyl-carrier-protein] synthase III (EC 2.3.1.180); branched-chain beta-ketoacyl-[acyl-carrier-protein] synthase (EC 2.3.1.300). Genes: fabH (GsuE55_19260, A0A679FMA3)
  malonyl-[ACP] + acetyl-CoA + H(+) = 3-oxobutanoyl-[ACP] + CO2 + CoA [RHEA:12080]
  2-methylpropanoyl-CoA + malonyl-[ACP] + H(+) = 4-methyl-3-oxopentanoyl-[ACP] + CO2 + CoA [RHEA:42268]
  3-methylbutanoyl-CoA + malonyl-[ACP] + H(+) = 5-methyl-3-oxohexanoyl-[ACP] + CO2 + CoA [RHEA:42272]
  (2S)-2-methylbutanoyl-CoA + malonyl-[ACP] + H(+) = (4S)-4-methyl-3-oxohexanoyl-[ACP] + CO2 + CoA [RHEA:42276]
Member: 3-oxoacyl-[acyl-carrier-protein] reductase (EC 1.1.1.100). Genes: fabG (GsuE55_15530, A0A679FLE2)
  a (3R)-hydroxyacyl-[ACP] + NADP(+) = a 3-oxoacyl-[ACP] + NADPH + H(+) [RHEA:17397]
Member: beta-ketoacyl-[acyl-carrier-protein] synthase I (EC 2.3.1.41); beta-ketoacyl-[acyl-carrier-protein] synthase II (EC 2.3.1.179). Genes: fabF (GsuE55_19250, A0A679FKT1)
  a fatty acyl-[ACP] + malonyl-[ACP] + H(+) = a 3-oxoacyl-[ACP] + holo-[ACP] + CO2 [RHEA:22836]
  (9Z)-hexadecenoyl-[ACP] + malonyl-[ACP] + H(+) = 3-oxo-(11Z)-octadecenoyl-[ACP] + holo-[ACP] + CO2 [RHEA:55040]
Other members. Genes: GsuE55_04800 (A0A679FN31), acpA (GsuE55_15520, A0A679FP11)

Pathway: fatty acid biosynthesis (lipid metabolism) in Geobacillus subterraneus.
